IMP biosynthesis via de novo pathway in Lepeophtheirus salmonis

Class: Purine metabolism. Proteins placed by automatic annotation (unreviewed entries).

Sub-pathway: 5-amino-1-(5-phospho-D-ribosyl)imidazole-4-carboxamide from 5-amino-1-(5-phospho-D-ribosyl)imidazole-4-carboxylate
Step 2 of 2: adenylosuccinate lyase (EC 4.3.2.2). Genes: LSAA_4093 (A0A7R8H2I6)
  N(6)-(1,2-dicarboxyethyl)-AMP = fumarate + AMP [RHEA:16853]
  (2S)-2-[5-amino-1-(5-phospho-beta-D-ribosyl)imidazole-4-carboxamido]succinate = 5-amino-1-(5-phospho-beta-D-ribosyl)imidazole-4-carboxamide + fumarate [RHEA:23920]
